# RNA polymerase - Trichoderma atroviride
KEGG pathway tatv03020
Organism: Trichoderma atroviride (Eukaryotes > Fungi > Ascomycetes > Sordariomycetes)
Derived from the reference map by orthology, which does not show that the pathway is active here.
Class: Genetic Information Processing > Transcription

Genes:
* TrAtP1_009872 (25778369): (RefSeq) uncharacterized protein [K02999; EC 2.7.7.6]
* TrAtP1_001492 (25783992): DNA-directed RNA polymerase I subunit RPA12 [K03000]
* TrAtP1_012214 (25775301): (RefSeq) uncharacterized protein [K03002; EC 2.7.7.6]
* TrAtP1_007065 (25784817): DNA-directed RNA polymerase I subunit RPA43 [K03004]
* TrAtP1_012733 (25781364): DNA-directed RNA polymerase I subunit RPA49 [K03005]
* TrAtP1_006456 (25786268): (RefSeq) uncharacterized protein [K03006; EC 2.7.7.6]
* TrAtP1_006490 (25782396): DNA-directed RNA polymerases I, II, and III subunit RPABC5 [K03007]
* TrAtP1_011283 (25782221): DNA-directed RNA polymerase II subunit RPB11 [K03008]
* TrAtP1_000119 (25775747): DNA-directed RNA polymerases I, II, and III subunit RPABC4 [K03009]
* TrAtP1_008956 (25776083): (RefSeq) uncharacterized protein [K03010; EC 2.7.7.6]
* TrAtP1_005647 (25776234): DNA-directed RNA polymerase II subunit RPB3 [K03011]
* TrAtP1_001156 (25775973): DNA-directed RNA polymerase II subunit RPB4 [K03012]
* TrAtP1_001531 (25781928): DNA-directed RNA polymerases I, II, and III subunit RPABC1 [K03013]
* TrAtP1_004908 (25785346): DNA-directed RNA polymerases I, II, and III subunit RPABC2 [K03014]
* TrAtP1_003487 (25781538): DNA-directed RNA polymerase II subunit RPB7 [K03015]
* TrAtP1_005848 (25785525): DNA-directed RNA polymerases I, II, and III subunit RPABC3 [K03016]
* TrAtP1_005059 (25778179): DNA-directed RNA polymerase II subunit RPB9 [K03017]
* TrAtP1_002264 (25785975): (RefSeq) uncharacterized protein [K03018; EC 2.7.7.6]
* TrAtP1_012472 (25786580): DNA-directed RNA polymerase III subunit RPC11 [K03019]
* TrAtP1_000509 (25780864): DNA-directed RNA polymerases I and III subunit RPAC2 [K03020]
* TrAtP1_005762 (25775284): (RefSeq) uncharacterized protein [K03021; EC 2.7.7.6]
* TrAtP1_012267 (25785715): DNA-directed RNA polymerase III subunit RPC8 [K03022]
* TrAtP1_005738 (25777387): DNA-directed RNA polymerase III subunit RPC3 [K03023]
* TrAtP1_000330 (25785671): DNA-directed RNA polymerase III subunit RPC7 [K03024]
* TrAtP1_005913 (25780511): DNA-directed RNA polymerase III subunit RPC6 [K03025]
* TrAtP1_011130 (25776973): DNA-directed RNA polymerase III subunit RPC4 [K03026]
* TrAtP1_004371 (25779913): DNA-directed RNA polymerases I and III subunit RPAC1 [K03027]
* TrAtP1_003707 (25784238): DNA-directed RNA polymerase III subunit RPC9 [K25304]
